MapMan bin: Protein translocation > nucleus > nucleocytoplasmic transport > cargo receptor activities > import karyopherin (IMB4)
Species: Lonicera japonica
Database: MapMan bin assignment (PLAZA 5.0)
Identifier: 23.5.1.2.5
Parent bin: Protein translocation > nucleus > nucleocytoplasmic transport > cargo receptor activities

Genes assigned to this bin (1):
- Lj9A304T87
